Sulfur metabolism in Pseudomonas monteilii USDA ARS USMARC 56711
Subsystem of AGORA2 Pseudomonas monteilii USDA ARS USMARC 56711, a genome-scale metabolic model of Pseudomonas monteilii USDA ARS USMARC 56711, version 2.01. It holds 6 reactions and 8 genes.
Reactions are grouped by the subsystem they have in other AGORA2 strains.

1. Sulfate adenyltransferase (SADT2), EC 2.7.7.4
   ATP + GTP + H2O + sulfate => 5-adenylyl sulfate(2-) + GDP + phosphate + Diphosphate  (cytoplasm)
   Genes: Pseudomonas_monteilii_USDA_ARS_USMARC_56711__.RAST.CDS.3454 and Pseudomonas_monteilii_USDA_ARS_USMARC_56711__.RAST.CDS.3455

2. sulfite reductase (NADPH2) (SULR), EC 1.8.2.2
   3 H2O + Hydrogen sulfide + 3 NADP+ <=> 5 H+ + 3 NADPH + Sulfite  (cytoplasm)
   Genes: unknown gene and Pseudomonas_monteilii_USDA_ARS_USMARC_56711__.RAST.CDS.1348

3. Thiosulfate Sulfurtransferase (THSFST), EC 2.8.1.1
   hydrogen cyanide + thiosulfate(2-) <=> H+ + Sulfite + thiocyanate  (cytoplasm)
   Genes: Pseudomonas_monteilii_USDA_ARS_USMARC_56711__.RAST.CDS.342

4. FMN-dependent monooxygenase taurine (TFMO2)
   Reduced FMN + O2 + Taurine => Aminoacetaldehyde + FMN + H2O + H+ + Sulfite  (cytoplasm)
   Genes: Pseudomonas_monteilii_USDA_ARS_USMARC_56711__.RAST.CDS.185

5. AMP,sulfite:thioredoxin-disulfide oxidoreductase(adenosine-5-phosphosulfate-forming) (PAAMOR), EC 1.8.4.10
   H2O + Phosphoadenosine phosphosulfate + Reduced thioredoxin => AMP + 2 H+ + phosphate + Sulfite + Oxidized thioredoxin  (cytoplasm)
   Genes: Pseudomonas_monteilii_USDA_ARS_USMARC_56711__.RAST.CDS.1318 and Pseudomonas_monteilii_USDA_ARS_USMARC_56711__.RAST.CDS.1318

6. Thioredoxin reductase (EC 1.8.1.9) (TRDRr)
   H+ + NADPH + Oxidized thioredoxin <=> NADP+ + Reduced thioredoxin  (cytoplasm)
   Genes: Pseudomonas_monteilii_USDA_ARS_USMARC_56711__.RAST.CDS.762 or Pseudomonas_monteilii_USDA_ARS_USMARC_56711__.RAST.CDS.1115

Genes: Pseudomonas_monteilii_USDA_ARS_USMARC_56711__.RAST.CDS.1318, Pseudomonas_monteilii_USDA_ARS_USMARC_56711__.RAST.CDS.3454, Pseudomonas_monteilii_USDA_ARS_USMARC_56711__.RAST.CDS.3455, Pseudomonas_monteilii_USDA_ARS_USMARC_56711__.RAST.CDS.1348, Pseudomonas_monteilii_USDA_ARS_USMARC_56711__.RAST.CDS.185, Pseudomonas_monteilii_USDA_ARS_USMARC_56711__.RAST.CDS.342, Pseudomonas_monteilii_USDA_ARS_USMARC_56711__.RAST.CDS.762, Pseudomonas_monteilii_USDA_ARS_USMARC_56711__.RAST.CDS.1115